Phosphatidylglycerol biosynthesis in Desulfofustis glycolicus DSM 9705

Class: Phospholipid metabolism. Proteins placed by automatic annotation (unreviewed entries).

Other members. Genes: SAMN02745124_02478 (A0A1M5WR48)
